CDP-diacylglycerol biosynthesis in Xanthobacter versatilis

Class: Phospholipid metabolism. Proteins placed by automatic annotation (unreviewed entries).

Sub-pathway: CDP-diacylglycerol from sn-glycerol 3-phosphate
Step 3 of 3: phosphatidate cytidylyltransferase (EC 2.7.7.41). Genes: Xaut_4434 (A7INR1)
  a 1,2-diacyl-sn-glycero-3-phosphate + CTP + H(+) = a CDP-1,2-diacyl-sn-glycerol + diphosphate [RHEA:16229]
